Pancreatic secretion - Capra hircus (goat)
KEGG pathway chx04972
Organism: Capra hircus (goat) (Eukaryotes > Animals > Mammals > Artiodactyla)
The steps and any description are KEGG's general ones. This genome's genes are matched to them by orthology.
Class: Organismal Systems > Digestive system

The pancreas performs both exocrine and endocrine functions. The exocrine pancreas consists of two parts, the acinar and duct cells. The primary functions of pancreatic acinar cells are to synthesize and secrete digestive enzymes. Stimulation of the cell by secretagogues such as acetylcholine (ACh) and cholecystokinin (CCK) causes the generation of an intracellular Ca2+ signal. This signal, in turn, triggers the fusion of the zymogen granules with the apical plasma membrane, leading to the polarised secretion of the enzymes. The major task of pancreatic duct cells is the secretion of fluid and bicarbonate ions (HCO3-), which neutralize the acidity of gastric contents that enter the duodenum. An increase in intracellular cAMP by secretin is one of the major signals of pancreatic HCO3- secretion. Activation of the CFTR Cl- channel and the CFTR-dependent Cl-/HCO3- exchange activities is responsible for cAMP-induced HCO3- secretion.

Interactions and regulation (reference wiring, genes placed by orthology):
Key: -> activation, -| inhibition, => induced expression, =| repressed expression, --- binding, -+- dissociation, ..> indirect effect, -/- lost interaction, ... state change.
Acetylcholine -> CHRM3
CHRM3 -> 102189950 [GNAQ]
102189950 [GNAQ] -> PLCB1 group (PLCB1, PLCB4, PLCB2, PLCB3)
PLCB1 group -> Diacylglycerol; D-myo-Inositol 1,4,5-trisphosphate
Diacylglycerol -> PRKCA/PRKCB/PRKCG
D-myo-Inositol 1,4,5-trisphosphate -> ITPR1/ITPR2/ITPR3
CCK is linked to CCKAR (relation type not given)
CCKAR -> 102189950 [GNAQ]
CCKAR -> CD38/BST1 (indirect effect)
CD38/BST1 -> Cyclic ADP-ribose; Nicotinic acid adenine dinucleotide phosphate
Cyclic ADP-ribose -> RYR2
Nicotinic acid adenine dinucleotide phosphate -> TPCN2
Calcium cation ..> KCNQ1
Calcium cation -> CLCA1 group (CLCA1, CLCA2, CLCA4, 102185237 [CLCA3_4], 102185525 [CLCA3_4]); KCNMA1
Calcium cation -> RYR2
SCT is linked to SCTR (relation type not given)
SCTR -> 102188874 [GNAS]/108633189 [GNAS]
102188874 [GNAS]/108633189 [GNAS] -> ADCY1 group (ADCY1, ADCY2, ADCY3, ADCY4, ADCY5, ADCY6, ADCY7, ADCY8, ADCY9)
ADCY1 group -> 3',5'-Cyclic AMP
3',5'-Cyclic AMP -> KCNMA1; CFTR (indirect effect)

Genes:
CHRM3 (108633307): muscarinic acetylcholine receptor M3 [K04131]
CCK (102168947): cholecystokinin [K05226]
CCKAR (102185547): cholecystokinin receptor type A [K04194]
102189950: guanine nucleotide-binding protein G(q) subunit alpha [K04634]
PLCB1 (102188148): 1-phosphatidylinositol 4,5-bisphosphate phosphodiesterase beta-1 isoform X1 [K05858; EC 3.1.4.11]
PLCB4 (102180505): 1-phosphatidylinositol 4,5-bisphosphate phosphodiesterase beta-4 isoform X1 [K05858; EC 3.1.4.11]
PLCB2 (102169966): 1-phosphatidylinositol 4,5-bisphosphate phosphodiesterase beta-2 isoform X1 [K05858; EC 3.1.4.11]
PLCB3 (102189653): 1-phosphatidylinositol 4,5-bisphosphate phosphodiesterase beta-3 [K05858; EC 3.1.4.11]
PRKCA (102180890): protein kinase C alpha type [K02677; EC 2.7.11.13]
PRKCB (102172114): protein kinase C beta type isoform X2 [K19662; EC 2.7.11.13]
PRKCG (102175984): protein kinase C gamma type [K19663; EC 2.7.11.13]
RAB3D (102187671): ras-related protein Rab-3D [K07884]
RAB8A (102180027): ras-related protein Rab-8A [K07901]
RAB11A (102188223): ras-related protein Rab-11A [K07904]
RAB27B (102188005): ras-related protein Rab-27B [K07886]
RAP1A (102176930): ras-related protein Rap-1A [K04353]
RAP1B (102174543): ras-related protein Rap-1b [K07836]
RHOA (102181169): transforming protein RhoA [K04513]
RAC1 (102173438): ras-related C3 botulinum toxin substrate 1 isoform X1 [K04392]
102169350: alpha-amylase 2B [K01176; EC 3.2.1.1]
102169641: alpha-amylase 2B [K01176; EC 3.2.1.1]
PRSS2 (102179545): trypsin-2 [K01312; EC 3.4.21.4]
102178719: cationic trypsin [K01312; EC 3.4.21.4]
102179184: cationic trypsin [K01312; EC 3.4.21.4]
102174148: chymotrypsinogen A [K01310; EC 3.4.21.1]
102176156: chymotrypsinogen B [K01310; EC 3.4.21.1]
102173875: chymotrypsinogen B [K01310; EC 3.4.21.1]
108636028: chymotrypsinogen A-like [K01310; EC 3.4.21.1]
102174414: chymotrypsin-like elastase family member 2A [K01346; EC 3.4.21.71]
102188098: proproteinase E [K01345; EC 3.4.21.70]
102183207: carboxypeptidase A1 [K08779; EC 3.4.17.1]
CPA3 (102173692): mast cell carboxypeptidase A [K08780; EC 3.4.17.1]
CPB1 (102184477): carboxypeptidase B [K01291; EC 3.4.17.2]
CPB2 (102181135): carboxypeptidase B2 [K01300; EC 3.4.17.20]
PNLIP (102185428): pancreatic triacylglycerol lipase [K14073; EC 3.1.1.3]
102189732: LOW QUALITY PROTEIN: inactive pancreatic lipase-related protein 1 [K14074; EC 3.1.1.3]
PNLIPRP2 (102185709): pancreatic lipase-related protein 2 isoform X1 [K14075; EC 3.1.1.3]
CEL (102179573): bile salt-activated lipase [K12298; EC 3.1.1.3, 3.1.1.13]
102170564: phospholipase A2, membrane associated-like [K01047; EC 3.1.1.4]
PLA2G5 (102169713): calcium-dependent phospholipase A2 [K01047; EC 3.1.1.4]
PLA2G2C (102168220): putative inactive group IIC secretory phospholipase A2 isoform X1 [K01047; EC 3.1.1.4]
PLA2G12A (102184325): group XIIA secretory phospholipase A2 isoform X2 [K01047; EC 3.1.1.4]
PLA2G1B (102172088): phospholipase A2 [K01047; EC 3.1.1.4]
PLA2G2E (106503219): group IIE secretory phospholipase A2 isoform X1 [K01047; EC 3.1.1.4]
PLA2G2A (102170280): phospholipase A2, membrane associated [K01047; EC 3.1.1.4]
102170006: phospholipase A2, membrane associated [K01047; EC 3.1.1.4]
102168673: group IID secretory phospholipase A2 isoform X1 [K01047; EC 3.1.1.4]
108633234: group IID secretory phospholipase A2-like isoform X1 [K01047; EC 3.1.1.4]
PLA2G2F (102191660): group IIF secretory phospholipase A2 [K01047; EC 3.1.1.4]
PLA2G3 (102169892): group 3 secretory phospholipase A2 [K01047; EC 3.1.1.4]
102172230: group 10 secretory phospholipase A2 isoform X1 [K01047; EC 3.1.1.4]
PLA2G12B (102178699): group XIIB secretory phospholipase A2-like protein isoform X1 [K01047; EC 3.1.1.4]
ITPR1 (102188092): inositol 1,4,5-trisphosphate receptor type 1 isoform X1 [K04958]
ITPR2 (102170858): inositol 1,4,5-trisphosphate receptor type 2 [K04959]
ITPR3 (102184768): inositol 1,4,5-trisphosphate receptor type 3 [K04960]
RYR2 (102180565): ryanodine receptor 2 [K04962]
CD38 (102172881): ADP-ribosyl cyclase/cyclic ADP-ribose hydrolase 1 [K01242; EC 3.2.2.6, 2.4.99.20]
BST1 (102169848): ADP-ribosyl cyclase/cyclic ADP-ribose hydrolase 2 isoform X1 [K18152; EC 3.2.2.6, 2.4.99.20]
TPCN2 (102189285): two pore calcium channel protein 2 isoform X1 [K14077]
ATP2A3 (102180626): sarcoplasmic/endoplasmic reticulum calcium ATPase 3 isoform X1 [K05853; EC 7.2.2.10]
ATP2A1 (102187450): sarcoplasmic/endoplasmic reticulum calcium ATPase 1 isoform X1 [K05853; EC 7.2.2.10]
ATP2A2 (102174960): sarcoplasmic/endoplasmic reticulum calcium ATPase 2 [K05853; EC 7.2.2.10]
CLCA1 (102186450): calcium-activated chloride channel regulator 1 [K05027]
CLCA2 (102186735): calcium-activated chloride channel regulator 2 isoform X1 [K05028]
102185237: LOW QUALITY PROTEIN: epithelial chloride channel protein-like [K05030]
102185525: epithelial chloride channel protein-like [K05030]
CLCA4 (102186175): calcium-activated chloride channel regulator 4 [K05030]
TRPC1 (102177932): short transient receptor potential channel 1 isoform X3 [K04964]
SLC12A2 (102173836): solute carrier family 12 member 2 isoform X1 [K10951]
ATP1A3 (102179588): sodium/potassium-transporting ATPase subunit alpha-3 isoform X1 [K01539; EC 7.2.2.13]
ATP1A1 (102183561): sodium/potassium-transporting ATPase subunit alpha-1 [K01539; EC 7.2.2.13]
102186069: sodium/potassium-transporting ATPase subunit alpha-4 isoform X1 [K01539; EC 7.2.2.13]
102186539: sodium/potassium-transporting ATPase subunit alpha-2 [K01539; EC 7.2.2.13]
ATP1B4 (102183405): protein ATP1B4 isoform X1 [K01540]
ATP1B3 (102188357): sodium/potassium-transporting ATPase subunit beta-3 [K01540]
ATP1B1 (102168373): sodium/potassium-transporting ATPase subunit beta-1 [K01540]
108633809: sodium/potassium-transporting ATPase subunit beta-3 [K01540]
ATP1B2 (102191649): sodium/potassium-transporting ATPase subunit beta-2 [K01540]
FXYD2 (102187334): sodium/potassium-transporting ATPase subunit gamma isoform X1 [K01538]
KCNQ1 (102174913): potassium voltage-gated channel subfamily KQT member 1 [K04926]
KCNMA1 (102186276): calcium-activated potassium channel subunit alpha-1 isoform X1 [K04936]
ATP2B3 (102168898): LOW QUALITY PROTEIN: plasma membrane calcium-transporting ATPase 3 [K05850; EC 7.2.2.10]
102176524: plasma membrane calcium-transporting ATPase 4 isoform X1 [K05850; EC 7.2.2.10]
ATP2B2 (102187815): LOW QUALITY PROTEIN: plasma membrane calcium-transporting ATPase 2 [K05850; EC 7.2.2.10]
ATP2B1 (102174093): plasma membrane calcium-transporting ATPase 1 isoform X1 [K05850; EC 7.2.2.10]
SLC9A1 (102179249): sodium/hydrogen exchanger 1 [K05742]
102186459: LOW QUALITY PROTEIN: anion exchange protein 2 [K13855]
SLC4A2 (106502068): LOW QUALITY PROTEIN: anion exchange protein 2 [K13855]
SCT (108634224): secretin [K05263]
SCTR (102177571): secretin receptor isoform X1 [K04588]
102188874: guanine nucleotide-binding protein G(s) subunit alpha [K04632]
108633189: guanine nucleotide-binding protein G(s) subunit alpha [K04632]
ADCY1 (102180724): adenylate cyclase type 1 isoform X1 [K08041; EC 4.6.1.1]
ADCY2 (102171922): adenylate cyclase type 2 [K08042; EC 4.6.1.1]
ADCY3 (102169019): adenylate cyclase type 3 [K08043; EC 4.6.1.1]
ADCY4 (102185469): adenylate cyclase type 4 isoform X1 [K08044; EC 4.6.1.1]
ADCY5 (102189798): adenylate cyclase type 5 [K08045; EC 4.6.1.1]
ADCY6 (102169557): adenylate cyclase type 6 [K08046; EC 4.6.1.1]
ADCY7 (102185858): adenylate cyclase type 7 isoform X1 [K08047; EC 4.6.1.1]
ADCY8 (102184919): adenylate cyclase type 8 isoform X1 [K08048; EC 4.6.1.1]
ADCY9 (102188104): adenylate cyclase type 9 [K08049; EC 4.6.1.1]
CFTR (102179446): cystic fibrosis transmembrane conductance regulator [K05031; EC 5.6.1.6]
SLC26A3 (102176093): chloride anion exchanger [K14078]
SLC4A4 (102175283): electrogenic sodium bicarbonate cotransporter 1 isoform X1 [K13575]
102174762: carbonic anhydrase 2 [K18245; EC 4.2.1.1]

Compounds on the reference map, across all species:
H2O; CO2; Calcium cation; H+; Diacylglycerol; Potassium cation; HCO3-; 3',5'-Cyclic AMP; Cl-; D-myo-Inositol 1,4,5-trisphosphate; Sodium cation; Carbonic acid; Acetylcholine; Cyclic ADP-ribose; Nicotinic acid adenine dinucleotide phosphate

Related pathways:
Calcium signaling pathway; Tight junction; Carbohydrate digestion and absorption; Protein digestion and absorption; Fat digestion and absorption; Vitamin digestion and absorption

References:
Petersen OH and Tepikin AV. Polarized calcium signaling in exocrine gland cells. Annu Rev Physiol 70:273-99 (2008) doi:10.1146/annurev.physiol.70.113006.100618
Williams JA. Regulation of acinar cell function in the pancreas. Curr Opin Gastroenterol 26:478-83 (2010) doi:10.1097/MOG.0b013e32833d11c6
Williams JA. Regulation of pancreatic acinar cell function. Curr Opin Gastroenterol 22:498-504 (2006) doi:10.1097/01.mog.0000239863.96833.c0
Bi Y and Williams JA. Receptor biology and signal transduction in pancreatic acinar cells. Curr Opin Gastroenterol 20:427-34 (2004) doi:10.1097/00001574-200409000-00002
Yamasaki M et al. Organelle selection determines agonist-specific Ca2+ signals in pancreatic acinar and beta cells. J Biol Chem 279:7234-40 (2004) doi:10.1074/jbc.M311088200
Kanno T. Ca2+ signaling in the pancreatic acinus. Pancreas 16:273-6 (1998) PMID:9548666
Heitzmann D and Warth R. Physiology and pathophysiology of potassium channels in gastrointestinal epithelia. Physiol Rev 88:1119-82 (2008) doi:10.1152/physrev.00020.2007
Konturek SJ et al. Neuroendocrinology of the pancreas; role of brain-gut axis in pancreatic secretion. Eur J Pharmacol 481:1-14 (2003) doi:10.1016/j.ejphar.2003.08.042
Chu JY et al. Secretin: a pleiotrophic hormone. Ann N Y Acad Sci 1070:27-50 (2006) doi:10.1196/annals.1317.013
Siu FK et al. Signaling mechanisms of secretin receptor. Regul Pept 137:95-104 (2006) doi:10.1016/j.regpep.2006.02.011
Steward MC et al. Mechanisms of bicarbonate secretion in the pancreatic duct. Annu Rev Physiol 67:377-409 (2005) doi:10.1146/annurev.physiol.67.031103.153247
Kim D and Steward MC. The role of CFTR in bicarbonate secretion by pancreatic duct and airway epithelia. J Med Invest 56 Suppl:336-42 (2009) doi:10.2152/jmi.56.336
Whitcomb DC and Lowe ME. Human pancreatic digestive enzymes. Dig Dis Sci 52:1-17 (2007) doi:10.1007/s10620-006-9589-z
Cancela JM et al. Two different but converging messenger pathways to intracellular Ca(2+) release: the roles of nicotinic acid adenine dinucleotide phosphate, cyclic ADP-ribose and inositol trisphosphate. EMBO J 19:2549-57 (2000) doi:10.1093/emboj/19.11.2549
Cancela JM et al. Coordination of agonist-induced Ca2+-signalling patterns by NAADP in pancreatic acinar cells. Nature 398:74-6 (1999) doi:10.1038/18032
Parekh AB. Calcium signaling and acute pancreatitis: specific response to a promiscuous messenger. Proc Natl Acad Sci U S A 97:12933-4 (2000) doi:10.1073/pnas.97.24.12933
Williams JA et al. Small G proteins as key regulators of pancreatic digestive enzyme secretion. Am J Physiol Endocrinol Metab 296:E405-14 (2009) doi:10.1152/ajpendo.90874.2008
